Protoporphyrin-IX biosynthesis in Saccharopolyspora shandongensis

Class: Porphyrin-containing compound metabolism. Proteins placed by automatic annotation (unreviewed entries).

Sub-pathway: 5-aminolevulinate from L-glutamyl-tRNA(Glu)
Step 1 of 2: glutamyl-tRNA reductase (EC 1.2.1.70). Genes: hemA (SAMN05216215_102597, A0A1H3JDD5)
  (S)-4-amino-5-oxopentanoate + tRNA(Glu) + NADP(+) = L-glutamyl-tRNA(Glu) + NADPH + H(+) [RHEA:12344]
Step 2 of 2: glutamate-1-semialdehyde 2,1-aminomutase (EC 5.4.3.8). Genes: hemL (SAMN05216215_1025109, A0A1H3JE64)
  (S)-4-amino-5-oxopentanoate = 5-aminolevulinate [RHEA:14265]

Sub-pathway: coproporphyrinogen-III from 5-aminolevulinate
Step 1 of 4: porphobilinogen synthase (EC 4.2.1.24). Genes: SAMN05216215_1025101 (A0A1H3JE81)
  2 5-aminolevulinate = porphobilinogen + 2 H2O + H(+) [RHEA:24064]
Step 4 of 4: uroporphyrinogen decarboxylase (EC 4.1.1.37). Genes: hemE (SAMN05216215_100968, A0A1H3ABQ6)
  uroporphyrinogen III + 4 H(+) = coproporphyrinogen III + 4 CO2 [RHEA:19865]
